Organism: Sesamum indicum
Source: PlantRegMap
Method: promoter motif matches that lie in conserved elements or pass the FunTFBS conservation filter

Targets with a functional binding site (FunTFBS) (192):
LOC105166499, LOC105166148, LOC105162675, LOC105167181, LOC105160647, LOC105179787, LOC105166309, LOC105177633, LOC105169898, LOC105167216, LOC105169373, LOC105159629, LOC105162018, LOC105170764, LOC105164113, LOC105160025, LOC105170236, LOC105175637, LOC105157922, LOC105161936, LOC105176474, LOC105161493, LOC105163290, LOC105179701, LOC105159056,
LOC105176621, LOC105174249, LOC105162866, LOC105162275, LOC105170805, LOC105162973, LOC105161000, LOC105176402, LOC105179680, LOC105179098, LOC105177457, LOC105165353, LOC105157086, LOC105158643, LOC105171299, LOC105166325, LOC105176960, LOC105157341, LOC105171188, LOC105178742, LOC105155904, LOC105171715, LOC105155429, LOC105156186, LOC105172543,
LOC105178382, LOC105164813, LOC105178875, LOC105174272, LOC105156453, LOC105162749, LOC105157355, LOC105159327, LOC105157568, LOC105176955, LOC105162568, LOC105179057, LOC105162553, LOC105175353, LOC105160592, LOC105164688, LOC105161383, LOC105178392, LOC105156330, LOC105162806, LOC105175211, LOC105171541, LOC105175170, LOC105157861, LOC105179934,
LOC105176972, LOC105178486, LOC105177373, LOC105161195, LOC105158361, LOC105173685, LOC105176328, LOC105175499, LOC105174127, LOC105177674, LOC105170804, LOC105177919, LOC105176157, LOC105155562, LOC105164343, LOC105165134, LOC105156642, LOC105158378, LOC105169113, LOC105157356, LOC105179298, LOC105161871, LOC105175332, LOC105167197, LOC105165772,
LOC105174196, LOC105164494, LOC105162017, LOC105172954, LOC105175700, LOC105159315, LOC105170478, LOC105155796, LOC105162460, LOC105157573, LOC105163808, LOC105158379, LOC105161927, LOC105165739, LOC105165452, LOC105171007, LOC105171256, LOC105165844, LOC105179258, LOC105160409, LOC105177640, LOC105159323, LOC105175510, LOC105161463, LOC105176598,
LOC105162579, LOC105173364, LOC105156565, LOC105162823, LOC105175458, LOC105165679, LOC105161184, TRNAC-GCA, LOC105157804, LOC105178627, LOC105173316, LOC105155178, LOC105160328, LOC105178794, LOC105177936, LOC105171327, LOC105159491, LOC105171134, LOC105164850, LOC105168627, LOC105160869, LOC105167610, LOC105175948, LOC105158598, LOC105159529,
LOC105170669, LOC105176334, LOC105168613, LOC105165432, LOC105165267, LOC105174283, LOC105171149, LOC105155995, rrn23, LOC105180055, LOC105169137, LOC105159952, LOC105165783, LOC105175821, LOC105175178, LOC105171296, LOC105157274, LOC105159935, LOC105176192, LOC105169244, TRNAK-UUU, LOC105165135, LOC105159864, LOC105155386, LOC105166159,
LOC105172130, LOC105174074, LOC105157145, LOC105177861, LOC105158060, LOC105160787, LOC105163278, LOC105156779, LOC105167024, LOC105173513, LOC105157395, LOC105170315, LOC105161802, LOC105172671, LOC105162833, LOC105156020, LOC105155903

Targets with a motif in a conserved element (657):
LOC105155372, LOC105155456, LOC105155533, LOC105155578, LOC105155660, LOC105155668, LOC105155712, LOC105155726, LOC105155821, LOC105155876, LOC105155896, LOC105155935, LOC105155936, LOC105155989, LOC105156111, LOC105156177, LOC105156194, LOC105156285, LOC105156308, LOC105156312, LOC105156319, LOC105156328, LOC105156368, LOC105156376, LOC105156418,
LOC105156419, LOC105156437, LOC105156539, LOC105156549, LOC105156573, LOC105156614, LOC105156637, LOC105156643, LOC105156658, LOC105156722, LOC105156729, LOC105156773, LOC105156801, LOC105156812, LOC105156880, LOC105156961, LOC105156977, LOC105157019, LOC105157058, LOC105157071, LOC105157108, LOC105157131, LOC105157149, LOC105157155, LOC105157168,
LOC105157183, LOC105157202, LOC105157208, LOC105157249, LOC105157364, LOC105157391, LOC105157393, LOC105157400, LOC105157440, LOC105157441, LOC105157479, LOC105157571, LOC105157619, LOC105157622, LOC105157625, LOC105157626, LOC105157660, LOC105157708, LOC105157732, LOC105157749, LOC105157777, LOC105157834, LOC105157837, LOC105157848, LOC105157856,
LOC105157888, LOC105157890, LOC105157926, LOC105157941, LOC105158030, LOC105158041, LOC105158082, LOC105158147, LOC105158151, LOC105158187, LOC105158260, LOC105158300, LOC105158316, LOC105158340, LOC105158345, LOC105158349, LOC105158360, LOC105158384, LOC105158392, LOC105158418, LOC105158424, LOC105158451, LOC105158457, LOC105158491, LOC105158515,
LOC105158529, LOC105158568, LOC105158629, LOC105158706, LOC105158719, LOC105158746, LOC105158775, LOC105158795, LOC105158875, LOC105158923, LOC105158961, LOC105159001, LOC105159020, LOC105159027, LOC105159030, LOC105159086, LOC105159151, LOC105159259, LOC105159406, LOC105159506, LOC105159557, LOC105159573, LOC105159612, LOC105159762, LOC105159765,
LOC105159855, LOC105159949, LOC105160026, LOC105160043, LOC105160050, LOC105160065, LOC105160088, LOC105160103, LOC105160140, LOC105160180, LOC105160204, LOC105160205, LOC105160223, LOC105160318, LOC105160367, LOC105160372, LOC105160400, LOC105160424, LOC105160427, LOC105160490, LOC105160499, LOC105160572, LOC105160587, LOC105160687, LOC105160688,
LOC105160690, LOC105160706, LOC105160721, LOC105160736, LOC105160744, LOC105160769, LOC105160770, LOC105160791, LOC105160809, LOC105160812, LOC105160899, LOC105160903, LOC105160904, LOC105160918, LOC105160947, LOC105160949, LOC105160964, LOC105160973, LOC105160982, LOC105160989, LOC105161001, LOC105161057, LOC105161062, LOC105161084, LOC105161086,
LOC105161095, LOC105161111, LOC105161115, LOC105161122, LOC105161291, LOC105161296, LOC105161312, LOC105161319, LOC105161321, LOC105161410, LOC105161421, LOC105161473, LOC105161613, LOC105161615, LOC105161632, LOC105161635, LOC105161709, LOC105161797, LOC105161847, LOC105161854, LOC105161867, LOC105161869, LOC105161888, LOC105161907, LOC105161915,
LOC105161916, LOC105161917, LOC105161946, LOC105162010, LOC105162011, LOC105162012, LOC105162021, LOC105162039, LOC105162158, LOC105162221, LOC105162335, LOC105162353, LOC105162398, LOC105162440, LOC105162461, LOC105162472, LOC105162484, LOC105162514, LOC105162551, LOC105162561, LOC105162599, LOC105162608, LOC105162635, LOC105162713, LOC105162763,
LOC105162782, LOC105162903, LOC105162904, LOC105162969, LOC105162971, LOC105162999, LOC105163053, LOC105163113, LOC105163228, LOC105163272, LOC105163281, LOC105163326, LOC105163353, LOC105163360, LOC105163362, LOC105163384, LOC105163408, LOC105163411, LOC105163447, LOC105163477, LOC105163478, LOC105163563, LOC105163586, LOC105163603, LOC105163667,
LOC105163686, LOC105163687, LOC105163751, LOC105163789, LOC105163855, LOC105163914, LOC105163926, LOC105163981, LOC105164108, LOC105164249, LOC105164252, LOC105164255, LOC105164277, LOC105164290, LOC105164303, LOC105164422, LOC105164463, LOC105164487, LOC105164516, LOC105164734, LOC105164759, LOC105164824, LOC105164947, LOC105165065, LOC105165069,
LOC105165085, LOC105165151, LOC105165183, LOC105165301, LOC105165310, LOC105165406, LOC105165409, LOC105165478, LOC105165493, LOC105165512, LOC105165516, LOC105165551, LOC105165634, LOC105165676, LOC105165689, LOC105165818, LOC105165843, LOC105165863, LOC105165888, LOC105165932, LOC105165983, LOC105166000, LOC105166020, LOC105166051, LOC105166056,
LOC105166109, LOC105166167, LOC105166185, LOC105166202, LOC105166232, LOC105166235, LOC105166240, LOC105166278, LOC105166293, LOC105166323, LOC105166399, LOC105166408, LOC105166429, LOC105166506, LOC105166508, LOC105166511, LOC105166602, LOC105166606, LOC105166640, LOC105166645, LOC105166648, LOC105166697, LOC105166774, LOC105166798, LOC105166807,
LOC105166814, LOC105166835, LOC105166907, LOC105166924, LOC105166937, LOC105167040, LOC105167081, LOC105167104, LOC105167114, LOC105167202, LOC105167205, LOC105167217, LOC105167266, LOC105167267, LOC105167347, LOC105167436, LOC105167450, LOC105167489, LOC105167577, LOC105167578, LOC105167593, LOC105167626, LOC105167640, LOC105167730, LOC105167751,
LOC105167854, LOC105167981, LOC105168045, LOC105168097, LOC105168112, LOC105168156, LOC105168158, LOC105168197, LOC105168215, LOC105168250, LOC105168256, LOC105168327, LOC105168331, LOC105168360, LOC105168376, LOC105168410, LOC105168521, LOC105168604, LOC105168651, LOC105168664, LOC105168666, LOC105168744, LOC105168756, LOC105168795, LOC105168808,
LOC105168812, LOC105168815, LOC105168970, LOC105168979, LOC105169024, LOC105169118, LOC105169214, LOC105169341, LOC105169346, LOC105169385, LOC105169389, LOC105169396, LOC105169415, LOC105169424, LOC105169487, LOC105169504, LOC105169506, LOC105169713, LOC105169769, LOC105169790, LOC105169815, LOC105169883, LOC105169896, LOC105169973, LOC105169981,
LOC105170063, LOC105170064, LOC105170069, LOC105170092, LOC105170144, LOC105170179, LOC105170232, LOC105170240, LOC105170251, LOC105170258, LOC105170299, LOC105170306, LOC105170439, LOC105170477, LOC105170517, LOC105170615, LOC105170618, LOC105170626, LOC105170690, LOC105170701, LOC105170716, LOC105170786, LOC105170890, LOC105170919, LOC105170939,
LOC105170997, LOC105170998, LOC105171063, LOC105171153, LOC105171161, LOC105171166, LOC105171171, LOC105171199, LOC105171227, LOC105171236, LOC105171270, LOC105171310, LOC105171385, LOC105171414, LOC105171564, LOC105171565, LOC105171669, LOC105171721, LOC105171752, LOC105171762, LOC105171789, LOC105171804, LOC105171833, LOC105171935, LOC105172035,
LOC105172072, LOC105172105, LOC105172177, LOC105172202, LOC105172223, LOC105172226, LOC105172339, LOC105172392, LOC105172438, LOC105172444, LOC105172459, LOC105172473, LOC105172477, LOC105172498, LOC105172550, LOC105172706, LOC105172727, LOC105172735, LOC105172741, LOC105172840, LOC105172905, LOC105173024, LOC105173049, LOC105173085, LOC105173119,
LOC105173121, LOC105173128, LOC105173184, LOC105173235, LOC105173280, LOC105173282, LOC105173375, LOC105173391, LOC105173411, LOC105173463, LOC105173599, LOC105173630, LOC105173675, LOC105173680, LOC105173767, LOC105173773, LOC105173785, LOC105173821, LOC105173829, LOC105173835, LOC105173842, LOC105173848, LOC105173863, LOC105173894, LOC105173952,
LOC105173978, LOC105173984, LOC105174053, LOC105174081, LOC105174124, LOC105174139, LOC105174159, LOC105174164, LOC105174201, LOC105174245, LOC105174247, LOC105174409, LOC105174415, LOC105174442, LOC105174456, LOC105174506, LOC105174583, LOC105174622, LOC105174645, LOC105174665, LOC105174816, LOC105174817, LOC105174960, LOC105174992, LOC105175001,
LOC105175065, LOC105175095, LOC105175132, LOC105175144, LOC105175147, LOC105175236, LOC105175343, LOC105175344, LOC105175359, LOC105175411, LOC105175447, LOC105175536, LOC105175543, LOC105175592, LOC105175705, LOC105175900, LOC105175902, LOC105176000, LOC105176009, LOC105176088, LOC105176099, LOC105176160, LOC105176163, LOC105176188, LOC105176271,
LOC105176275, LOC105176321, LOC105176335, LOC105176344, LOC105176357, LOC105176398, LOC105176500, LOC105176586, LOC105176597, LOC105176744, LOC105176779, LOC105176792, LOC105176933, LOC105176940, LOC105176953, LOC105177029, LOC105177057, LOC105177091, LOC105177337, LOC105177342, LOC105177366, LOC105177391, LOC105177419, LOC105177478, LOC105177504,
LOC105177522, LOC105177595, LOC105177601, LOC105177653, LOC105177757, LOC105177758, LOC105177947, LOC105178056, LOC105178081, LOC105178085, LOC105178200, LOC105178337, LOC105178339, LOC105178346, LOC105178374, LOC105178430, LOC105178559, LOC105178599, LOC105178689, LOC105178715, LOC105178718, LOC105178725, LOC105178784, LOC105178813, LOC105178835,
LOC105178840, LOC105178841, LOC105178851, LOC105178864, LOC105178901, LOC105178964, LOC105178997, LOC105179032, LOC105179042, LOC105179084, LOC105179155, LOC105179209, LOC105179248, LOC105179272, LOC105179313, LOC105179346, LOC105179397, LOC105179555, LOC105179693, LOC105179736, LOC105179774, LOC105179790, LOC105179836, LOC105179838, LOC105179839,
LOC105179920, LOC105179952, LOC105180025, LOC105180037, LOC105180170, LOC105180181, LOC105180186, LOC105180202, LOC105180251, petD, psbF, psbJ, psbL, rrn4.5, tRNA-Arg, tRNA-Ile, TRNAF-GAA, TRNAG-GCC, TRNAI-AAU, TRNAL-CAA, TRNAL-UAA, TRNAQ-CUG, TRNAQ-UUG, TRNAR-ACG, TRNAR-CCU,
TRNAS-AGA, TRNAS-CGA, TRNAT-AGU, TRNAT-UGU, TRNAV-AAC, TRNAV-CAC, TRNAV-UAC

Regulon: LOC105167362 targets
Product: ethylene-responsive transcription factor ERF054-like
